Folate biosynthesis in Sanguibacter keddieii DSM 10542

Genome GCF_000024925.1 (Actinomycetota); 8 of 9 orthologous groups present.

- FolE, GTP cyclohydrolase I (COG0302; EC 3.5.4.16): SKED_RS15760 (WP_245534671.1, 184 aa)
  GTP + H2O = 7,8-dihydroneopterin 3'-triphosphate + formate + H(+)
- NIF3, GTP cyclohydrolase II (COG0327; EC 3.5.4.16): SKED_RS07330 (WP_012866499.1, 318 aa)
  GTP + H2O = 7,8-dihydroneopterin 3'-triphosphate + formate + H(+)
- PhoA, Alkaline phosphatase (COG1785; EC 3.1.3.1): SKED_RS01745 (WP_012865392.1, 631 aa)
  a phosphate monoester + H2O = an alcohol + phosphate
- FolB, Dihydroneopterin aldolase (COG1539; EC 4.1.2.25): SKED_RS20785 (WP_012868170.1, 1211 aa)
  7,8-dihydroneopterin = 6-hydroxymethyl-7,8-dihydropterin + glycolaldehyde
- FolK, 7,8-dihydro-6-hydroxymethylpterin-pyrophosphokinase (COG0801; EC 2.7.6.3): SKED_RS20785 (WP_012868170.1, 1211 aa)
  6-hydroxymethyl-7,8-dihydropterin + ATP = (7,8-dihydropterin-6-yl)methyl diphosphate + AMP + H(+)
- FolP, Dihydropteroate synthase (COG0294; EC 2.5.1.15): SKED_RS12730 (WP_012867567.1, 317 aa), SKED_RS15755 (WP_245534670.1, 321 aa)
  (7,8-dihydropterin-6-yl)methyl diphosphate + 4-aminobenzoate = 7,8-dihydropteroate + diphosphate
- FolC, Folylpolyglutamate synthase/Dihydrofolate synthase (COG0285; EC 6.3.2.12;EC 6.3.2.17): SKED_RS11730 (WP_012867374.1, 466 aa)
  7,8-dihydropteroate + L-glutamate + ATP = 7,8-dihydrofolate + ADP + phosphate + H(+); (6S)-5,6,7,8-tetrahydrofolyl-(gamma-L-Glu)(n) + L-glutamate + ATP = (6S)-5,6,7,8-tetrahydrofolyl-(gamma-L-Glu)(n+1) + ADP + phosphate + H(+)
- FolA, Dihydrofolate reductase (COG0262; EC 1.5.1.3): SKED_RS00460 (WP_012865137.1, 223 aa), SKED_RS07100 (WP_012866452.1, 183 aa), SKED_RS07150 (WP_012866463.1, 184 aa), SKED_RS10350 (WP_012867101.1, 208 aa), SKED_RS11435 (WP_052293888.1, 194 aa), SKED_RS12585 (WP_012867536.1, 196 aa), SKED_RS13755 (WP_042438077.1, 187 aa)
  (6S)-5,6,7,8-tetrahydrofolate + NADP(+) = 7,8-dihydrofolate + NADPH + H(+)
Not found in this genome: FolE2 (COG1469)
